Glycolysis / Gluconeogenesis - Paraneptunicella aestuarii
KEGG pathway paew00010
Organism: Paraneptunicella aestuarii (Prokaryotes > Bacteria > other Gammaproteobacteria > Paraneptunicella)
Projected from a reference pathway through KEGG orthologs, so not all of it need apply to this organism.
Class: Metabolism > Carbohydrate metabolism

Glycolysis is the process of converting glucose into pyruvate and generating small amounts of ATP (energy) and NADH (reducing power). It is a central pathway that produces important precursor metabolites: six-carbon compounds of glucose-6P and fructose-6P and three-carbon compounds of glycerone-P, glyceraldehyde-3P, glycerate-3P, phosphoenolpyruvate, and pyruvate. Acetyl-CoA, another important precursor metabolite, is produced by oxidative decarboxylation of pyruvate. When the enzyme genes of this pathway are examined in completely sequenced genomes, the reaction steps of three-carbon compounds from glycerone-P to pyruvate form a conserved core module, which is found in almost all organisms and which sometimes contains operon structures in bacterial genomes. Gluconeogenesis is a synthesis pathway of glucose from noncarbohydrate precursors. It is essentially a reversal of glycolysis with minor variations of alternative paths.

## Glycolysis (Embden-Meyerhof pathway), glucose => pyruvate (module M00001, complete in this genome)
1) alpha-D-Glucose => alpha-D-Glucose 6-phosphate. ATP + alpha-D-Glucose <=> ADP + alpha-D-Glucose 6-phosphate (R01786, EC 2.7.1.2). Catalysed by glucokinase: KIH87_08845. Alternatively: Polyphosphate + alpha-D-Glucose <=> Polyphosphate + alpha-D-Glucose 6-phosphate (R02189, EC 2.7.1.63). Catalysed by polyphosphate glucokinase: KIH87_05255.
2) alpha-D-Glucose 6-phosphate <=> D-Fructose 6-phosphate (R13199, EC 5.3.1.9). Catalysed by glucose-6-phosphate isomerase: pgi (KIH87_05310).
3) D-Fructose 6-phosphate => D-Fructose 1,6-bisphosphate. ATP + D-Fructose 6-phosphate <=> ADP + D-Fructose 1,6-bisphosphate (R00756, EC 2.7.1.11). Catalysed by 6-phosphofructokinase 1: KIH87_08115.
4) D-Fructose 1,6-bisphosphate <=> Glycerone phosphate + D-Glyceraldehyde 3-phosphate (R01068, EC 4.1.2.13). Catalysed by fructose-bisphosphate aldolase, class I: KIH87_05585.
5) Glycerone phosphate <=> D-Glyceraldehyde 3-phosphate. D-Glyceraldehyde 3-phosphate <=> Glycerone phosphate (R01015, EC 5.3.1.1). Catalysed by triosephosphate isomerase (TIM): tpiA (KIH87_05950).
6) D-Glyceraldehyde 3-phosphate <=> 3-Phospho-D-glyceroyl phosphate. D-Glyceraldehyde 3-phosphate + Orthophosphate + NAD+ <=> 3-Phospho-D-glyceroyl phosphate + NADH + H+ (R01061, EC 1.2.1.12). Catalysed by glyceraldehyde 3-phosphate dehydrogenase (phosphorylating): gap (KIH87_08860), KIH87_08895.
7) 3-Phospho-D-glyceroyl phosphate <=> 3-Phospho-D-glycerate. ATP + 3-Phospho-D-glycerate <=> ADP + 3-Phospho-D-glyceroyl phosphate (R01512, EC 2.7.2.3). Catalysed by phosphoglycerate kinase: KIH87_05580.
8) 3-Phospho-D-glycerate <=> 2-Phospho-D-glycerate. 2-Phospho-D-glycerate <=> 3-Phospho-D-glycerate (R01518, EC 5.4.2.12). Catalysed by 2,3-bisphosphoglycerate-independent phosphoglycerate mutase: gpmM (KIH87_19195).
9) 2-Phospho-D-glycerate <=> Phosphoenolpyruvate. 2-Phospho-D-glycerate <=> Phosphoenolpyruvate + H2O (R00658, EC 4.2.1.11). Catalysed by enolase 1/2/3: eno (KIH87_14850).
10) Phosphoenolpyruvate => Pyruvate. ATP + Pyruvate <=> ADP + Phosphoenolpyruvate (R00200, EC 2.7.1.40). Catalysed by pyruvate kinase: pyk (KIH87_08820).

## Pyruvate oxidation, pyruvate => acetyl-CoA (module M00307, complete in this genome)
1) Pyruvate + Thiamin diphosphate => 2-(alpha-Hydroxyethyl)thiamine diphosphate. Pyruvate + Thiamin diphosphate <=> 2-(alpha-Hydroxyethyl)thiamine diphosphate + CO2 (R00014, EC 1.2.4.1). Catalysed by pyruvate dehydrogenase E1 component: aceE (KIH87_15430).
2) 2-(alpha-Hydroxyethyl)thiamine diphosphate + Enzyme N6-(lipoyl)lysine <=> [Dihydrolipoyllysine-residue acetyltransferase] S-acetyldihydrolipoyllysine + Thiamin diphosphate (R03270, EC 1.2.4.1). Catalysed by pyruvate dehydrogenase E1 component: aceE.
3) [Dihydrolipoyllysine-residue acetyltransferase] S-acetyldihydrolipoyllysine <=> Acetyl-CoA + Enzyme N6-(dihydrolipoyl)lysine. Acetyl-CoA + Enzyme N6-(dihydrolipoyl)lysine <=> CoA + [Dihydrolipoyllysine-residue acetyltransferase] S-acetyldihydrolipoyllysine (R02569, EC 2.3.1.12). Catalysed by pyruvate dehydrogenase E2 component (dihydrolipoyllysine-residue acetyltransferase): aceF (KIH87_15425).
Alternative to steps 1-3: Pyruvate => Acetyl-CoA. Pyruvate + CoA + NAD+ <=> Acetyl-CoA + CO2 + NADH + H+ (R00209, EC 1.2.1.104). Catalysed by pyruvate dehydrogenase E1 component: aceE; dihydrolipoyl dehydrogenase: lpdA (KIH87_15420); pyruvate dehydrogenase E2 component (dihydrolipoyllysine-residue acetyltransferase): aceF.
4) Enzyme N6-(dihydrolipoyl)lysine <=> Enzyme N6-(lipoyl)lysine. Enzyme N6-(dihydrolipoyl)lysine + NAD+ <=> Enzyme N6-(lipoyl)lysine + NADH + H+ (R07618, EC 1.8.1.4). Catalysed by dihydrolipoyl dehydrogenase: lpdA.

## Further reactions
D-Fructose 1,6-bisphosphate => D-Fructose 6-phosphate. D-Fructose 1,6-bisphosphate + H2O <=> D-Fructose 6-phosphate + Orthophosphate (R00762, EC 3.1.3.11). Catalysed by fructose-1,6-bisphosphatase I: KIH87_18890.
beta-D-Glucose => beta-D-Glucose 6-phosphate. ATP + beta-D-Glucose <=> ADP + beta-D-Glucose 6-phosphate (R01600, EC 2.7.1.2). Catalysed by glucokinase: KIH87_08845.
beta-D-Glucose => beta-D-Glucose 6-phosphate. Polyphosphate + beta-D-Glucose <=> Polyphosphate + beta-D-Glucose 6-phosphate (R02187, EC 2.7.1.63). Catalysed by polyphosphate glucokinase: KIH87_05255.
alpha-D-Glucose 6-phosphate <=> beta-D-Glucose 6-phosphate (R02739, EC 5.1.3.15, 5.3.1.9). Catalysed by glucose-6-phosphate 1-epimerase: KIH87_08855; glucose-6-phosphate isomerase: pgi.
alpha-D-Glucose 6-phosphate <=> beta-D-Fructose 6-phosphate (R02740, EC 5.3.1.9). Catalysed by glucose-6-phosphate isomerase: pgi.
Pyruvate <=> Phosphoenolpyruvate. ATP + Pyruvate + H2O <=> AMP + Phosphoenolpyruvate + Orthophosphate (R00199, EC 2.7.9.2). Catalysed by pyruvate, water dikinase: ppsA (KIH87_09090), KIH87_12325.
Acetate => Acetyl-CoA. ATP + Acetate + CoA <=> AMP + Diphosphate + Acetyl-CoA (R00235, EC 6.2.1.1). Catalysed by acetyl-CoA synthetase: acs (KIH87_09555), acs (KIH87_12620).
Acetaldehyde <=> Acetate. Acetaldehyde + NAD+ + H2O <=> Acetate + NADH + H+ (R00710, EC 1.2.1.3). Catalysed by aldehyde dehydrogenase (NAD+): KIH87_00980.
Ethanol <=> Acetaldehyde. Ethanol + NAD+ <=> Acetaldehyde + NADH + H+ (R00754, EC 1.1.1.1). Catalysed by S-(hydroxymethyl)glutathione dehydrogenase / alcohol dehydrogenase: KIH87_12635.
D-Glucose 1-phosphate <=> alpha-D-Glucose 6-phosphate (R00959, EC 5.4.2.2). Catalysed by phosphoglucomutase: pgm (KIH87_11030).
D-Glucose => alpha-D-Glucose 6-phosphate. Protein N(pi)-phospho-L-histidine + D-Glucose <=> Protein histidine + alpha-D-Glucose 6-phosphate (R02738, EC 2.7.1.199). Catalysed by sugar PTS system EIIA component: KIH87_10985.
Salicin => Salicin 6-phosphate. Protein N(pi)-phospho-L-histidine + Salicin <=> Protein histidine + Salicin 6-phosphate (R04394, EC 2.7.1.-). Catalysed by sugar PTS system EIIA component: KIH87_10985.
Salicin 6-phosphate => beta-D-Glucose 6-phosphate. Salicin 6-phosphate + H2O <=> Salicyl alcohol + beta-D-Glucose 6-phosphate (R05134, EC 3.2.1.86). Catalysed by 6-phospho-beta-glucosidase: KIH87_05100.
Arbutin => Arbutin 6-phosphate. Protein N(pi)-phospho-L-histidine + Arbutin <=> Protein histidine + Arbutin 6-phosphate (R05132, EC 2.7.1.-). Catalysed by sugar PTS system EIIA component: KIH87_10985.
Arbutin 6-phosphate => beta-D-Glucose 6-phosphate. Arbutin 6-phosphate + H2O <=> Hydroquinone + beta-D-Glucose 6-phosphate (R05133, EC 3.2.1.86). Catalysed by 6-phospho-beta-glucosidase: KIH87_05100.

## Modules complete in this genome
Glycolysis, core module involving three-carbon compounds (M00002)
Glycolysis (Embden-Meyerhof pathway), glucose => pyruvate (M00001)
Pyruvate oxidation, pyruvate => acetyl-CoA (M00307)
